Protoporphyrin-IX biosynthesis in Cellvibrio japonicus Ueda107

Class: Porphyrin-containing compound metabolism. Proteins placed by automatic annotation (unreviewed entries).

Sub-pathway: 5-aminolevulinate from L-glutamyl-tRNA(Glu)
Step 1 of 2: glutamyl-tRNA reductase (EC 1.2.1.70). Genes: hemA (CJA_0651, B3PJP3)
  (S)-4-amino-5-oxopentanoate + tRNA(Glu) + NADP(+) = L-glutamyl-tRNA(Glu) + NADPH + H(+) [RHEA:12344]

Sub-pathway: coproporphyrinogen-III from 5-aminolevulinate
Step 1 of 4: porphobilinogen synthase (EC 4.2.1.24). Genes: hemB (CJA_1906, B3PGQ5)
  2 5-aminolevulinate = porphobilinogen + 2 H2O + H(+) [RHEA:24064]
Step 2 of 4: hydroxymethylbilane synthase (EC 2.5.1.61). Genes: hemC (CJA_3386, B3PF72)
  4 porphobilinogen + H2O = hydroxymethylbilane + 4 NH4(+) [RHEA:13185]
Step 3 of 4: uroporphyrinogen-III synthase (EC 4.2.1.75). Genes: hemD (CJA_3385, B3PF71)
  hydroxymethylbilane = uroporphyrinogen III + H2O [RHEA:18965]

Sub-pathway: protoporphyrinogen-IX from coproporphyrinogen-III (AdoMet route)
Step 1 of 1: coproporphyrinogen dehydrogenase (EC 1.3.98.3). Genes: hemN (CJA_0984, B3PLG0)
  coproporphyrinogen III + 2 S-adenosyl-L-methionine = protoporphyrinogen IX + 2 5'-deoxyadenosine + 2 L-methionine + 2 CO2 [RHEA:15425]

Sub-pathway: protoporphyrinogen-IX from coproporphyrinogen-III (O2 route)
Step 1 of 1: coproporphyrinogen oxidase (EC 1.3.3.3). Genes: hemF (CJA_3587, B3PGZ2)
  coproporphyrinogen III + O2 + 2 H(+) = protoporphyrinogen IX + 2 CO2 + 2 H2O [RHEA:18257]

Sub-pathway: protoporphyrin-IX from protoporphyrinogen-IX
Step 1 of 1. Genes: CJA_0882 (B3PL70)
  protoporphyrinogen IX + 3 A = protoporphyrin IX + 3 AH2 [RHEA:62000]
